# Inositol phosphate metabolism - Peptoniphilus genitalis
KEGG pathway pgk00562
Organism: Peptoniphilus genitalis (Prokaryotes > Bacteria > other Bacillota > Peptoniphilus)
Genes are placed on KEGG's reference pathway by orthology. The organism may not use every step.
Only part of this genome's gene assignments is listed here.
Class: Metabolism > Carbohydrate metabolism

Reactions
Glycerone phosphate => D-Glyceraldehyde 3-phosphate. D-Glyceraldehyde 3-phosphate <=> Glycerone phosphate (R01015, EC 5.3.1.1). Catalysed by triosephosphate isomerase (TIM): tpiA (M9426_01975).
